MapMan bin: minor CHO metabolism > misc
Species: Eucalyptus grandis
Database: MapMan bin assignment (MapMan 3, Phytozome 201)
Identifier: 3.99.1002
Parent bin: minor CHO metabolism > misc

Genes assigned to this bin (1):
- 1-o-methyl-beta-galactoside
